# Citrate cycle (TCA cycle) - Dyadobacter sandarakinus
KEGG pathway dsn00020
Organism: Dyadobacter sandarakinus (Prokaryotes > Bacteria > Bacteroidota > Dyadobacter)
Genes are placed on KEGG's reference pathway by orthology. The organism may not use every step.
Only part of this genome's gene assignments is listed here.
Class: Metabolism > Carbohydrate metabolism

[Citrate cycle, second carbon oxidation, 2-oxoglutarate => oxaloacetate (module M00011, complete in this genome)]
(1) 2-Oxoglutarate + Enzyme N6-(lipoyl)lysine => [Dihydrolipoyllysine-residue succinyltransferase] S-succinyldihydrolipoyllysine. 2-Oxoglutarate + Thiamin diphosphate <=> 3-Carboxy-1-hydroxypropyl-ThPP + CO2 (R00621, EC 1.2.4.2). Catalysed by 2-oxoglutarate dehydrogenase E1 component: HWI92_24970. Then: 3-Carboxy-1-hydroxypropyl-ThPP + Enzyme N6-(lipoyl)lysine <=> [Dihydrolipoyllysine-residue succinyltransferase] S-succinyldihydrolipoyllysine + Thiamin diphosphate (R03316, EC 1.2.4.2). Catalysed by 2-oxoglutarate dehydrogenase E1 component: HWI92_24970. Alternatively: 2-Oxoglutarate + Enzyme N6-(lipoyl)lysine <=> [Dihydrolipoyllysine-residue succinyltransferase] S-succinyldihydrolipoyllysine + CO2 (R01700, EC 1.2.4.2). Catalysed by 2-oxoglutarate dehydrogenase E1 component: HWI92_24970.
(2) [Dihydrolipoyllysine-residue succinyltransferase] S-succinyldihydrolipoyllysine <=> Succinyl-CoA + Enzyme N6-(dihydrolipoyl)lysine. Succinyl-CoA + Enzyme N6-(dihydrolipoyl)lysine <=> CoA + [Dihydrolipoyllysine-residue succinyltransferase] S-succinyldihydrolipoyllysine (R02570, EC 2.3.1.61). Catalysed by 2-oxoglutarate dehydrogenase E2 component (dihydrolipoamide succinyltransferase): HWI92_03190, odhB (HWI92_24975).
(3) Enzyme N6-(dihydrolipoyl)lysine <=> Enzyme N6-(lipoyl)lysine. Enzyme N6-(dihydrolipoyl)lysine + NAD+ <=> Enzyme N6-(lipoyl)lysine + NADH + H+ (R07618, EC 1.8.1.4). Catalysed by dihydrolipoyl dehydrogenase: lpdA (HWI92_17885).
(4) Succinyl-CoA <=> Succinate. ATP + Succinate + CoA <=> ADP + Orthophosphate + Succinyl-CoA (R00405, EC 6.2.1.5). Catalysed by succinyl-CoA synthetase alpha subunit: sucD (HWI92_23190); succinyl-CoA synthetase beta subunit: sucC (HWI92_23945).
(5) Succinate <=> Fumarate. Quinone + Succinate <=> Hydroquinone + Fumarate (R02164, EC 1.3.5.1). Catalysed by succinate dehydrogenase flavoprotein subunit: HWI92_17995; succinate dehydrogenase iron-sulfur subunit: HWI92_17990.
(6) Fumarate <=> (S)-Malate. (S)-Malate <=> Fumarate + H2O (R01082, EC 4.2.1.2). Catalysed by fumarate hydratase, class II: fumC (HWI92_23550).
(7) (S)-Malate => Oxaloacetate. (S)-Malate + NAD+ <=> Oxaloacetate + NADH + H+ (R00342, EC 1.1.1.37). Catalysed by malate dehydrogenase: mdh (HWI92_15540). Alternatively: (S)-Malate + Quinone <=> Oxaloacetate + Hydroquinone (R00361, EC 1.1.5.4). Catalysed by malate dehydrogenase (quinone): HWI92_22495.

[Citrate cycle, first carbon oxidation, oxaloacetate => 2-oxoglutarate (module M00010, complete in this genome)]
(1) Oxaloacetate + Acetyl-CoA <=> Citrate. Citrate + CoA <=> Acetyl-CoA + H2O + Oxaloacetate (R00351, EC 2.3.3.1). Catalysed by citrate synthase: HWI92_08185.
(2) Citrate <=> Isocitrate. Citrate <=> cis-Aconitate + H2O (R01325, EC 4.2.1.3). Catalysed by aconitate hydratase A / 2-methylisocitrate dehydratase: HWI92_02845. Then: Isocitrate <=> cis-Aconitate + H2O (R01900, EC 4.2.1.3). Catalysed by aconitate hydratase A / 2-methylisocitrate dehydratase: HWI92_02845. Alternatively: Citrate <=> Isocitrate (R01324, EC 4.2.1.3). Catalysed by aconitate hydratase A / 2-methylisocitrate dehydratase: HWI92_02845.
(3) Isocitrate => 2-Oxoglutarate. Isocitrate + NADP+ <=> Oxalosuccinate + NADPH + H+ (R01899, EC 1.1.1.42). Catalysed by isocitrate dehydrogenase: HWI92_18465. Then: Oxalosuccinate <=> 2-Oxoglutarate + CO2 (R00268, EC 1.1.1.42). Catalysed by isocitrate dehydrogenase: HWI92_18465. Alternatively: Isocitrate + NADP+ <=> 2-Oxoglutarate + CO2 + NADPH + H+ (R00267, EC 1.1.1.42). Catalysed by isocitrate dehydrogenase: HWI92_18465.

[Pyruvate oxidation, pyruvate => acetyl-CoA (module M00307, complete in this genome)]
(1) Pyruvate + Thiamin diphosphate => 2-(alpha-Hydroxyethyl)thiamine diphosphate. Pyruvate + Thiamin diphosphate <=> 2-(alpha-Hydroxyethyl)thiamine diphosphate + CO2 (R00014, EC 1.2.4.1). Catalysed by pyruvate dehydrogenase E1 component subunit alpha: pdhA (HWI92_18390); pyruvate dehydrogenase E1 component subunit beta: HWI92_20430.
(2) 2-(alpha-Hydroxyethyl)thiamine diphosphate + Enzyme N6-(lipoyl)lysine <=> [Dihydrolipoyllysine-residue acetyltransferase] S-acetyldihydrolipoyllysine + Thiamin diphosphate (R03270, EC 1.2.4.1). Catalysed by pyruvate dehydrogenase E1 component subunit alpha: pdhA; pyruvate dehydrogenase E1 component subunit beta: HWI92_20430.
(3) [Dihydrolipoyllysine-residue acetyltransferase] S-acetyldihydrolipoyllysine <=> Acetyl-CoA + Enzyme N6-(dihydrolipoyl)lysine. Acetyl-CoA + Enzyme N6-(dihydrolipoyl)lysine <=> CoA + [Dihydrolipoyllysine-residue acetyltransferase] S-acetyldihydrolipoyllysine (R02569, EC 2.3.1.12). Catalysed by pyruvate dehydrogenase E2 component (dihydrolipoyllysine-residue acetyltransferase): HWI92_10110.
* Alternative to steps 1-3: Pyruvate => Acetyl-CoA. Pyruvate + CoA + NAD+ <=> Acetyl-CoA + CO2 + NADH + H+ (R00209, EC 1.2.1.104). Catalysed by pyruvate dehydrogenase E1 component subunit alpha: pdhA; pyruvate dehydrogenase E1 component subunit beta: HWI92_20430; dihydrolipoyl dehydrogenase: lpdA; pyruvate dehydrogenase E2 component (dihydrolipoyllysine-residue acetyltransferase): HWI92_10110.
(4) Enzyme N6-(dihydrolipoyl)lysine <=> Enzyme N6-(lipoyl)lysine. Reaction R07618 (lpdA), as in step 3 of module M00011.

[Modules complete in this genome]
* Citrate cycle, first carbon oxidation, oxaloacetate => 2-oxoglutarate (M00010)
* Citrate cycle, second carbon oxidation, 2-oxoglutarate => oxaloacetate (M00011)
* Pyruvate oxidation, pyruvate => acetyl-CoA (M00307)
